IMP biosynthesis via de novo pathway in Pyrobaculum oguniense TE7

Class: Purine metabolism. Proteins placed by automatic annotation (unreviewed entries).

Sub-pathway: 5-amino-1-(5-phospho-D-ribosyl)imidazole from N(2)-formyl-N(1)-(5-phospho-D-ribosyl)glycinamide
Step 1 of 2: phosphoribosylformylglycinamidine synthase (EC 6.3.5.3). Genes: purL (Pogu_2711, H6QDW8)
  N(2)-formyl-N(1)-(5-phospho-beta-D-ribosyl)glycinamide + L-glutamine + ATP + H2O = 2-formamido-N(1)-(5-O-phospho-beta-D-ribosyl)acetamidine + L-glutamate + ADP + phosphate + H(+) [RHEA:17129]
Step 1 of 2: phosphoribosylformylglycinamidine synthase (EC 6.3.5.3); glutaminase (EC 3.5.1.2). Genes: purQ (Pogu_2706, H6QDW3)
  N(2)-formyl-N(1)-(5-phospho-beta-D-ribosyl)glycinamide + L-glutamine + ATP + H2O = 2-formamido-N(1)-(5-O-phospho-beta-D-ribosyl)acetamidine + L-glutamate + ADP + phosphate + H(+) [RHEA:17129]
  L-glutamine + H2O = L-glutamate + NH4(+) [RHEA:15889]

Sub-pathway: 5-amino-1-(5-phospho-D-ribosyl)imidazole-4-carboxylate from 5-amino-1-(5-phospho-D-ribosyl)imidazole (N5-CAIR route)
Step 1 of 2: 5-(carboxyamino)imidazole ribonucleotide synthase (EC 6.3.4.18). Genes: purK (Pogu_2714, H6QDX1)
  5-amino-1-(5-phospho-beta-D-ribosyl)imidazole + hydrogencarbonate + ATP = 5-carboxyamino-1-(5-phospho-D-ribosyl)imidazole + ADP + phosphate + 2 H(+) [RHEA:19317]
Step 2 of 2: 5-(carboxyamino)imidazole ribonucleotide mutase (EC 5.4.99.18). Genes: purE (Pogu_2715, H6QDX2)
  5-carboxyamino-1-(5-phospho-D-ribosyl)imidazole + H(+) = 5-amino-1-(5-phospho-D-ribosyl)imidazole-4-carboxylate [RHEA:13193]

Sub-pathway: 5-amino-1-(5-phospho-D-ribosyl)imidazole-4-carboxamide from 5-amino-1-(5-phospho-D-ribosyl)imidazole-4-carboxylate
Step 1 of 2: phosphoribosylaminoimidazolesuccinocarboxamide synthase (EC 6.3.2.6). Genes: purC (Pogu_2694, H6QDV1)
  5-amino-1-(5-phospho-D-ribosyl)imidazole-4-carboxylate + L-aspartate + ATP = (2S)-2-[5-amino-1-(5-phospho-beta-D-ribosyl)imidazole-4-carboxamido]succinate + ADP + phosphate + 2 H(+) [RHEA:22628]
Step 2 of 2: adenylosuccinate lyase (EC 4.3.2.2). Genes: Pogu_2323 (H6QBJ9)
  (2S)-2-[5-amino-1-(5-phospho-beta-D-ribosyl)imidazole-4-carboxamido]succinate = 5-amino-1-(5-phospho-beta-D-ribosyl)imidazole-4-carboxamide + fumarate [RHEA:23920]
  N(6)-(1,2-dicarboxyethyl)-AMP = fumarate + AMP [RHEA:16853]

Sub-pathway: 5-formamido-1-(5-phospho-D-ribosyl)imidazole-4-carboxamide from 5-amino-1-(5-phospho-D-ribosyl)imidazole-4-carboxamide (formate route)
Step 1 of 1: formate--phosphoribosylaminoimidazolecarboxamide ligase (EC 6.3.4.23). Genes: purP (Pogu_2597, H6QDD4)
  5-amino-1-(5-phospho-beta-D-ribosyl)imidazole-4-carboxamide + formate + ATP = 5-formamido-1-(5-phospho-D-ribosyl)imidazole-4-carboxamide + ADP + phosphate [RHEA:24836]

Sub-pathway: N(1)-(5-phospho-D-ribosyl)glycinamide from 5-phospho-alpha-D-ribose 1-diphosphate
Step 1 of 2: amidophosphoribosyltransferase (EC 2.4.2.14). Genes: Pogu_2712 (H6QDW9)
  5-phospho-beta-D-ribosylamine + L-glutamate + diphosphate = 5-phospho-alpha-D-ribose 1-diphosphate + L-glutamine + H2O [RHEA:14905]

Not placed at a step:
Other members. Genes: Pogu_2697 (H6QDV4), Pogu_2699 (H6QDV6)
